# Coenzyme metabolism > chlorophyll metabolism > chlorophyll homeostasis

Organism: Actinidia chinensis
Source: MapMan bin assignment (PLAZA 5.0)

Coenzyme metabolism > chlorophyll metabolism > chlorophyll homeostasis > regulatory factor (BCM) (2):
- Actinidia25961
- Actinidia28172

Identifier: 7.13.3
Parent bin: Coenzyme metabolism > chlorophyll metabolism
Child terms with annotated genes: Coenzyme metabolism > chlorophyll metabolism > chlorophyll homeostasis > regulatory factor (BCM) (2)
